Pathway: Inositol phosphate metabolism - Peterkaempfera podocarpi
KEGG pathway ppod00562
Organism: Peterkaempfera podocarpi (Prokaryotes > Bacteria > Actinomycetota > Peterkaempfera)
Derived from the reference map by orthology, which does not show that the pathway is active here.
Only part of this genome's gene assignments is listed here.
Class: Metabolism > Carbohydrate metabolism

Reactions:
* 1-Phosphatidyl-D-myo-inositol => Inositol 1-phosphate. 1-Phosphatidyl-D-myo-inositol + H2O <=> Inositol 1-phosphate + 1,2-Diacyl-sn-glycerol (R03332, EC 3.1.4.3). Catalysed by phospholipase C: AB0761_27235, AB0761_33760.
* 2-Deoxy-5-keto-D-gluconic acid => 2-Deoxy-5-keto-D-gluconic acid 6-phosphate. 2-Deoxy-5-keto-D-gluconic acid + ATP <=> 2-Deoxy-5-keto-D-gluconic acid 6-phosphate + ADP (R05661, EC 2.7.1.92). Catalysed by 5-dehydro-2-deoxygluconokinase: iolC (AB0761_23655).
* Glycerone phosphate => D-Glyceraldehyde 3-phosphate. D-Glyceraldehyde 3-phosphate <=> Glycerone phosphate (R01015, EC 5.3.1.1). Catalysed by triosephosphate isomerase (TIM): tpiA (AB0761_11765).
* 1D-myo-Inositol 3-phosphate => 1-Phosphatidyl-1D-myo-inositol 3-phosphate. 1D-myo-Inositol 3-phosphate + CDP-diacylglycerol <=> 1-Phosphatidyl-1D-myo-inositol 3-phosphate + CMP (R13328, EC 2.7.8.-). Catalysed by phosphatidylinositol phosphate synthase: pgsA (AB0761_08015).
